Organism: Lotus japonicus
Source: PlantRegMap
Method: promoter motif matches that lie in conserved elements or pass the FunTFBS conservation filter

Targets with a functional binding site (FunTFBS) (16):
Lj4g3v0445440, Lj3g3v1340300, Lj1g3v4241140, Lj0g3v0123259, Lj6g3v2017490, Lj5g3v1696880, Lj3g3v0681720, Lj4g3v1328880, Lj5g3v2179940, Lj0g3v0050519, Lj6g3v1705060, Lj0g3v0331399, Lj2g3v3320700, Lj4g3v0445450, Lj0g3v0050489, Lj0g3v0274979

Targets with a motif in a conserved element (164):
Lj0g3v0024709, Lj0g3v0028869, Lj0g3v0029889, Lj0g3v0029919, Lj0g3v0029959, Lj0g3v0031139, Lj0g3v0031149, Lj0g3v0031169, Lj0g3v0047069, Lj0g3v0051089, Lj0g3v0051109, Lj0g3v0051119, Lj0g3v0051129, Lj0g3v0051149, Lj0g3v0071779, Lj0g3v0071789, Lj0g3v0096899, Lj0g3v0119709, Lj0g3v0141019, Lj0g3v0141029, Lj0g3v0147679, Lj0g3v0159009, Lj0g3v0164679, Lj0g3v0164689, Lj0g3v0236749,
Lj0g3v0245169, Lj0g3v0253729, Lj0g3v0262629, Lj0g3v0275889, Lj0g3v0282829, Lj0g3v0289169, Lj0g3v0289619, Lj0g3v0289719, Lj0g3v0289979, Lj0g3v0290679, Lj0g3v0290889, Lj0g3v0291789, Lj0g3v0294139, Lj0g3v0294789, Lj0g3v0296569, Lj0g3v0296789, Lj0g3v0296899, Lj0g3v0296909, Lj0g3v0296989, Lj0g3v0297119, Lj0g3v0297359, Lj0g3v0297739, Lj0g3v0297819, Lj0g3v0298899, Lj0g3v0300079,
Lj0g3v0300089, Lj0g3v0300299, Lj0g3v0301299, Lj0g3v0302309, Lj0g3v0302819, Lj0g3v0303669, Lj0g3v0303969, Lj0g3v0304119, Lj0g3v0304769, Lj0g3v0306639, Lj0g3v0306919, Lj0g3v0307219, Lj0g3v0308029, Lj0g3v0308289, Lj0g3v0308839, Lj0g3v0309079, Lj0g3v0311459, Lj0g3v0311839, Lj0g3v0312409, Lj0g3v0320769, Lj0g3v0322879, Lj0g3v0323239, Lj0g3v0324329, Lj0g3v0324599, Lj0g3v0324739,
Lj0g3v0325829, Lj0g3v0326339, Lj0g3v0326349, Lj0g3v0327939, Lj0g3v0331119, Lj0g3v0331839, Lj0g3v0333629, Lj0g3v0334309, Lj0g3v0334389, Lj0g3v0334729, Lj0g3v0335389, Lj0g3v0335569, Lj0g3v0335579, Lj0g3v0337769, Lj0g3v0338769, Lj0g3v0339679, Lj0g3v0339889, Lj0g3v0340089, Lj0g3v0340189, Lj0g3v0340309, Lj0g3v0340539, Lj0g3v0340939, Lj0g3v0340949, Lj0g3v0340999, Lj0g3v0341009,
Lj0g3v0341049.3, Lj0g3v0342259, Lj0g3v0342329, Lj0g3v0345949, Lj0g3v0346149, Lj0g3v0350119, Lj0g3v0353519, Lj0g3v0353729, Lj0g3v0354279, Lj0g3v0354459, Lj0g3v0356979, Lj0g3v0357069, Lj0g3v0364319, Lj1g3v0117780, Lj1g3v0129860, Lj1g3v1637540, Lj1g3v1732330, Lj1g3v2610280, Lj1g3v4515520, Lj1g3v4668100, Lj1g3v4668110, Lj2g3v1068390, Lj2g3v1182690, Lj2g3v1199890, Lj2g3v1368190,
Lj2g3v1816230, Lj2g3v2088380, Lj2g3v2101920, Lj2g3v2125730, Lj3g3v0323470, Lj3g3v1571350, Lj3g3v1953520, Lj4g3v0119760, Lj4g3v0211070, Lj4g3v0211080, Lj4g3v0211230, Lj4g3v0211260, Lj4g3v0211270, Lj4g3v0212080, Lj4g3v0212090, Lj4g3v1332650, Lj4g3v1332660, Lj4g3v1332670, Lj4g3v1332680, Lj4g3v1602440, Lj4g3v1845690, Lj4g3v1881520, Lj4g3v2742750, Lj4g3v2951260, Lj5g3v1117220,
Lj5g3v2057530, Lj5g3v2058540, Lj6g3v0528370, Lj6g3v1879930, Ljchlorog3v0013050, Ljchlorog3v0013070, Ljchlorog3v0013090, Ljchlorog3v0013100, Ljchlorog3v0013110, Ljchlorog3v0013550, Ljchlorog3v0013570, Ljchlorog3v0013580, Ljchlorog3v0013600, Ljmitog3v0000640

Regulon: Lj0g3v0276369 targets
